# Protein modification > acetylation > NatC N-terminal acetylase complex > catalytic component NAA30

Organism: Durio zibethinus
Source: MapMan bin assignment (PLAZA 5.0)

Genes assigned to this bin (2):
- Duzib187G1607
- Duzib264G0796

Identifier: 18.2.3.1
Parent bin: Protein modification > acetylation > NatC N-terminal acetylase complex
